Protein modification > protein folding
Eucalyptus grandis, MapMan bin assignment (PLAZA 5.0)

Identifier: 18.13
Parent bin: Protein modification
Child terms with annotated genes: Protein modification > protein folding > protein folding catalyst (Cyclophilin) (22); Protein modification > protein folding > protein folding catalyst (FKBP) (21); Protein modification > protein folding > nascent polypeptide chaperone (TF) (1); Protein modification > protein folding > peptidyl-prolyl isomerase (Parvulin) (2)

Protein modification > protein folding > protein folding catalyst (Cyclophilin) (22):
- LOC104430619 (peptidyl-prolyl cis-trans isomerase CYP19-3)
- LOC104426628 (peptidyl-prolyl cis-trans isomerase CYP63)
- LOC104432526 (peptidyl-prolyl cis-trans isomerase CYP19-3)
- LOC104437060 (peptidyl-prolyl cis-trans isomerase CYP95)
- LOC104444336 (peptidyl-prolyl cis-trans isomerase CYP18-1)
- LOC104436322 (peptidyl-prolyl cis-trans isomerase CYP57)
- LOC104426049 (peptidyl-prolyl cis-trans isomerase CYP18-2)
- LOC104449559 (peptidyl-prolyl cis-trans isomerase 1)
- LOC104415657 (photosynthetic NDH subunit of lumenal location 5, chloroplastic)
- LOC104448412 (peptidyl-prolyl cis-trans isomerase CYP37, chloroplastic)
- LOC104434228 (peptidyl-prolyl cis-trans isomerase)
- LOC104418441 (peptidyl-prolyl cis-trans isomerase CYP65)
- LOC104448852 (peptidyl-prolyl cis-trans isomerase 1)
- Eucgr.J00463
- Eucgr.B02139
- LOC104421081 (peptidyl-prolyl cis-trans isomerase CYP20-1)
- LOC104454526 (peptidyl-prolyl cis-trans isomerase CYP22)
- LOC104419277 (peptidyl-prolyl cis-trans isomerase CYP38, chloroplastic)
- LOC104432646 (peptidyl-prolyl cis-trans isomerase CYP20-1)
- LOC104418760 (peptidyl-prolyl cis-trans isomerase CYP40)
- LOC104418929 (peptidyl-prolyl cis-trans isomerase CYP21-1)
- LOC104421284 (peptidyl-prolyl cis-trans isomerase CYP71)

Protein modification > protein folding > protein folding catalyst (FKBP) (21):
Eucgr.F01800, Eucgr.L02444, LOC104414243, LOC104418238, LOC104419887, LOC104425694, LOC104425832, LOC104425929, LOC104427455, LOC104427811, LOC104436283, LOC104437301, LOC104441530, LOC104444349, LOC104444604, LOC104445838, LOC104449247, LOC104450405, LOC104453565, LOC104454645, LOC104456507

Protein modification > protein folding > nascent polypeptide chaperone (TF) (1):
LOC104450267

Protein modification > protein folding > peptidyl-prolyl isomerase (Parvulin) (2):
LOC104422748, LOC104453929
